Organism: Phaeovibrio sulfidiphilus. Proteins placed by automatic annotation (unreviewed entries).

Sub-pathway: dimethylallyl diphosphate from (2E)-4-hydroxy-3-methylbutenyl diphosphate
Step 1 of 1: 4-hydroxy-3-methylbut-2-enyl diphosphate reductase (EC 1.17.7.4). Genes: ispH (IHV25_03310, A0A8J6YLN9)
  dimethylallyl diphosphate + 2 oxidized [2Fe-2S]-[ferredoxin] + H2O = (2E)-4-hydroxy-3-methylbut-2-enyl diphosphate + 2 reduced [2Fe-2S]-[ferredoxin] + 2 H(+) [RHEA:24825]
  isopentenyl diphosphate + 2 oxidized [2Fe-2S]-[ferredoxin] + H2O = (2E)-4-hydroxy-3-methylbut-2-enyl diphosphate + 2 reduced [2Fe-2S]-[ferredoxin] + 2 H(+) [RHEA:24488]

Pathway: dimethylallyl diphosphate biosynthesis (isoprenoid biosynthesis) in Phaeovibrio sulfidiphilus.
